A KEGG organism pathway
Organism: Spiroplasma corruscae (Prokaryotes > Bacteria > Mycoplasmatota > Spiroplasma)
Genes are placed on KEGG's reference pathway by orthology. The organism may not use every step.

Interactions and regulation (reference wiring, genes placed by orthology)
- Key: -> activation, -| inhibition, => induced expression, =| repressed expression, --- binding, -+- dissociation, ..> indirect effect, -/- lost interaction, ... state change.
- ptsI -> ptsH (phosphorylation)
- ptsH -> the complex of crr + ptsG; nagE; crr; scrA; the complex of treB + crr; the complex of celB + celA + celC; mtlA (phosphorylation)
- The complex of crr + ptsG is linked to D-Glucose 6-phosphate (relation type not given)
- nagE is linked to N-Acetyl-D-glucosamine 6-phosphate (relation type not given)
- crr is linked to Maltose 6'-phosphate/D-Glucose 6-phosphate (relation type not given)
- scrA is linked to Sucrose 6-phosphate (relation type not given)
- crr is linked to Arbutin 6-phosphate/Salicin 6-phosphate/6-Phospho-beta-D-glucosyl-(1,4)-D-glucose (relation type not given)
- crr is linked to N-Acetylmuramic acid 6-phosphate (relation type not given)
- The complex of treB + crr is linked to alpha,alpha'-Trehalose 6-phosphate (relation type not given)
- mtlA is linked to D-Mannitol 1-phosphate (relation type not given)
- The complex of celB + celA + celC is linked to N,N'-Diacetylchitobiose 6'-phosphate/6-Phospho-beta-D-glucosyl-(1,4)-D-glucose (relation type not given)
- ptsH -> fruA (phosphorylation)
- D-Glucose is linked to the complex of crr + ptsG (relation type not given)
- fruK is linked to beta-D-Fructose 1,6-bisphosphate (relation type not given)
- N-Acetyl-D-glucosamine is linked to nagE (relation type not given)
- Maltose/D-Glucose is linked to crr (relation type not given)
- Sucrose is linked to scrA (relation type not given)
- Arbutin/Salicin/Cellobiose is linked to crr (relation type not given)
- alpha,alpha-Trehalose is linked to the complex of treB + crr (relation type not given)
- N-Acetylmuramate is linked to crr (relation type not given)
- Mannitol is linked to mtlA (relation type not given)
- Cellobiose/Chitobiose is linked to the complex of celB + celA + celC (relation type not given)

Genes
- fruK (SCORR_v1c03590): 1-phosphofructokinase [K00882; EC 2.7.1.56]
- celC (SCORR_v1c02960): PTS system, cellobiose-specific IIA component [K02759; EC 2.7.1.196, 2.7.1.205]
- celC (SCORR_v1c06580): PTS system, cellobiose-specific IIA component [K02759; EC 2.7.1.196, 2.7.1.205]
- celA (SCORR_v1c02940): PTS system, cellobiose-specific IIB component [K02760; EC 2.7.1.196, 2.7.1.205]
- celA (SCORR_v1c06630): PTS system, cellobiose-specific IIB component [K02760; EC 2.7.1.196, 2.7.1.205]
- celB (SCORR_v1c02950): cellobiose PTS system EIIC component [K02761]
- celB (SCORR_v1c06600): cellobiose PTS system EIIC component [K02761]
- fruA (SCORR_v1c03600): PTS system, fructose-specific IIB component [K02770; EC 2.7.1.202]
- fruA (SCORR_v1c06700): PTS system, fructose-specific IIB component [K02770; EC 2.7.1.202]
- fruA (SCORR_v1c07950): PTS system, fructose-specific IIB component [K02770; EC 2.7.1.202]
- crr (SCORR_v1c00990): sugar PTS system EIIA component [K02777; EC 2.7.1.-]
- ptsG (SCORR_v1c00810): PTS system, glucose-specific IIBC component [K02779; EC 2.7.1.199]
- ptsG (SCORR_v1c03990): PTS system, glucose-specific IIBC component [K02779; EC 2.7.1.199]
- ptsH (SCORR_v1c00900): phosphocarrier protein HPr [K02784]
- mtlA (SCORR_v1c07170): PTS system, mannitol-specific IIC component [K02800; EC 2.7.1.197]
- nagE (SCORR_v1c08500): PTS system, N-acetylglucosamine-specific IIC component [K02804; EC 2.7.1.193]
- scrA (SCORR_v1c04220): PTS system, sucrose-specific IIB component [K02810; EC 2.7.1.211]
- treB (SCORR_v1c05450): PTS system, trehalose-specific IIBC component [K02819; EC 2.7.1.201]
- treB (SCORR_v1c06560): PTS system, trehalose-specific IIBC component [K02819; EC 2.7.1.201]
- ptsI (SCORR_v1c00980): phosphoenolpyruvate-protein phosphotransferase [K08483; EC 2.7.3.9]

The pathway described above: Phosphotransferase system (PTS) - Spiroplasma corruscae
KEGG pathway scou02060
Class: Environmental Information Processing > Membrane transport
